Organism: Pseudothauera nasutitermitis. Proteins placed by automatic annotation (unreviewed entries).

Sub-pathway: UDP-N-acetyl-alpha-D-glucosamine from N-acetyl-alpha-D-glucosamine 1-phosphate
Step 1 of 1: UDP-N-acetylglucosamine diphosphorylase (EC 2.7.7.23); glucosamine-1-phosphate N-acetyltransferase (EC 2.3.1.157). Genes: glmU (E6C76_17090, A0A4S4ASY4)
  N-acetyl-alpha-D-glucosamine 1-phosphate + UTP + H(+) = UDP-N-acetyl-alpha-D-glucosamine + diphosphate [RHEA:13509]
  alpha-D-glucosamine 1-phosphate + acetyl-CoA = N-acetyl-alpha-D-glucosamine 1-phosphate + CoA + H(+) [RHEA:13725]

Pathway: UDP-N-acetyl-alpha-D-glucosamine biosynthesis (nucleotide-sugar biosynthesis) in Pseudothauera nasutitermitis.
